EMBL GEMs Ectothiorhodosinus mongolicus M9, a genome-scale metabolic model of Ectothiorhodosinus mongolicus M9: subsystems with one or two reactions
The model file names no subsystems; reactions are grouped by the subsystem or pathway that their identifiers have in BiGG, VMH, KEGG or MetaCyc, so a group may be only a fragment of its pathway.

1. 3-oxoadipyl-CoA thiolase, EC 2.3.1.174
   CoA + 3-Oxoadipyl-CoA => Acetyl-CoA + Succinyl-CoA  (cytosol)
   Genes: WP_076756015.1
Subsystem: Benzoate degradation

1. Acetyl CoA C acyltransferase  decanoyl CoA, EC 2.3.1.16
   Acetyl-CoA + Decanoyl CoA <=> 3-Oxododecanoyl-CoA + CoA  (cytosol)
2. Acyl CoA dehydrogenase  decanoyl CoA, EC 1.1.1, 1.3.99.3
   NAD+ + Decanoyl CoA <=> Trans-Dec-2-enoyl-CoA + H+ + NADH  (cytosol)
Subsystem: Lipids

1. Phosphoacetylglucosamine mutase, EC 5.4.2.3
   N-Acetyl-D-glucosamine 6-phosphate <=> N-Acetyl-D-glucosamine 1-phosphate  (cytosol)
Subsystem: Aminosugars metabolism

1. Acetolactate decarboxylase, EC 4.1.1.5
   (S)-2-Acetolactate + H+ => CO2 + R Acetoin  (cytosol)
   Genes: WP_076756216.1
Subsystem: Carbohydrate Metabolism

1. Acetyl-CoA synthase (propionate), EC 6.2.1.17
   ATP + CoA + Propionate (n-C3:0) => AMP + Propanoyl-CoA + Diphosphate  (cytosol)
   Genes: WP_076754532.1
2. Propionyl-CoA carboxylase, EC 6.4.1.3
   ATP + Bicarbonate + Propanoyl-CoA => ADP + H+ + (S)-Methylmalonyl-CoA + Phosphate  (cytosol)
Subsystem: Propanoate metabolism

1. Acetoin dehydrogenase
   NADP+ + R Acetoin => H+ + NADPH + Diacetyl  (cytosol)
   Genes: WP_076755613.1
2. HCO3 equilibration reaction, EC 4.2.1.1
   CO2 + H2O <=> H+ + Bicarbonate  (cytosol)
   Genes: none (spontaneous)
Subsystem: Butanoate metabolism

1. Adenylate kinase (Inorganic triphosphate), EC 2.7.4.3
   AMP + Inorganic triphosphate <=> ADP + Diphosphate  (cytosol)
   Genes: WP_076755961.1
2. 5-Methylcytosine aminohydrolase, EC 3.5.4.1
   H+ + H2O + 5-Methylcytosine <=> Ammonium + Thymine  (cytosol)
   Genes: WP_076754567.1
Subsystem: Nucleotide Metabolism

1. Adenylate kinase (d form)
   DAMP + DATP <=> 2 DADP  (cytosol)
   Genes: WP_076755961.1
Subsystem: Nucleotides

1. Acetamide transport, extracellular
   Acetamide [extracellular space] <=> Acetamide [cytosol]
Subsystem: Transport of unknown mechanism

1. Phosphoribosylaminoimidazole carboxylase  ATP dependent
   5-amino-1-(5-phospho-D-ribosyl)imidazole + ATP + CO2 + H2O => 5-amino-1-(5-phospho-D-ribosyl)imidazole-4-carboxylate + ADP + 2 H+ + Phosphate  (cytosol)
   Genes: WP_076755405.1 and WP_076755406.1
Subsystem: Purine metabolism (De novo)

1. Pyruvate dehydrogenase (dihydrolipoamide dehydrogenase) reversible, EC 1.8.1.4
   NAD+ + Dihydrolipoamide => H+ + NADH + Lipoamide  (cytosol)
   Genes: WP_076755461.1
2. Oxoglutarate dehydrogenase (lipoamide), EC 1.2.4.2
   2-Oxoglutarate + H+ + Lipoamide <=> CO2 + S Succinyldihydrolipoamide  (cytosol)
   Genes: WP_076755463.1
Subsystem: TCA cycle

1. D-alanine transaminase, EC 2.6.1.21
   2-Oxoglutarate + D-Alanine <=> D-Glutamate + Pyruvate  (cytosol)
   Genes: WP_076755836.1
Subsystem: Stickland Reaction

1. Aldehyde dehydrogenase  formaldehyde  NAD, EC 1.2.1.46
   Formaldehyde + H2O + NAD+ => Formate + 2 H+ + NADH  (cytosol)
   Genes: WP_076756204.1 or WP_076756283.1
Subsystem: Redox Metabolism

1. Aldehyde dehydrogenase  propanal  NAD
   H2O + NAD+ + Propanal => 2 H+ + NADH + Propionate (n-C3:0)  (cytosol)
   Genes: WP_076756283.1
2. Inositol catabolic reactions  lumped
   ATP + 2-Inosose => ADP + Dihydroxyacetone phosphate + 2 H+ + Malonate semialdehyde  (cytosol)
Subsystem: Carbohydrates and related molecules

1. B alanine pyruvate aminotransferase, EC 2.6.1.18
   Beta-Alanine + Pyruvate <=> L-Alanine + Malonate semialdehyde  (cytosol)
Subsystem: beta-Alanine metabolism

1. Arginine/ornithine antiporter
   Ornithine [cytosol] + L-Arginine [extracellular space] <=> L-Arginine [cytosol] + Ornithine [extracellular space]
Subsystem: ARG transport

1. Betaine-aldehyde dehydrogenase, EC 1.2.1.8
   Betaine aldehyde + H2O + NADP+ => Glycine betaine + 2 H+ + NADPH  (cytosol)
   Genes: WP_076756283.1
Subsystem: Alternate Carbon and Nitrogen source, Amines and Polyamines Metabolism

1. Menauinol oxidase  72 protons
   4 H+ [cytosol] + 0.5 O2 [cytosol] + Menaquinol 7 [cytosol] => H2O [cytosol] + 4 H+ [extracellular space] + Menaquinone 7 [cytosol]
2. NADH dehydrogenase  Menaquinone 7  no proton
   H+ + NADH + Menaquinone 7 => NAD+ + Menaquinol 7  (cytosol)
   Genes: WP_076755583.1
Subsystem: Membrane bioenergetics

1. Deoxyadenosine kinase, EC 2.7.1.76
   ATP + Deoxyadenosine => ADP + DAMP + H+  (cytosol)
2. Deoxyguanosine kinase, EC 2.7.1.113, 2.7.1.145, 2.7.1.74
   ATP + Deoxyguanosine => ADP + DGMP + H+  (cytosol)
   Genes: WP_076756232.1
Subsystem: Purine metabolism

1. DCTP deaminase, EC 3.5.4.13
   CTP + H+ + H2O => Ammonium + UTP  (cytosol)
   Genes: WP_076755695.1
Subsystem: Pyrimidine metabolism

1. 1,2-Dihydroxy-1,2-dihydrophenylacetyl-CoA Hydratase/Isomerase/Ketothiolase complex
   CoA + 2 H2O + 1,2-Dihydroxy-1,2-dihydrophenylacetyl-CoA => (3S)-3-Hydroxyadipyl-CoA + Acetyl-CoA + H+ + H2  (cytosol)
Subsystem: Phenylacetyl-CoA pathway

1. GTP cyclohydrolase II
   GTP + 3 H2O => Formate + 2 H+ + Diphosphate + 2 5 Diamino 6 hydroxy 4 5 phosphoribosylamino pyrimidine  (cytosol)
   Genes: WP_076756116.1
2. Diaminohydroxyphosphoribosylaminopyrimidine deaminase
   H+ + H2O + 2 5 Diamino 6 hydroxy 4 5 phosphoribosylamino pyrimidine => 5-Amino-6-(5'-phosphoribosylamino)uracil + Ammonium  (cytosol)
   Genes: WP_084178726.1
Subsystem: Riboflavin metabolism

1. Deoxyinosine kinase
   ATP + Deoxyinosine => ADP + DIMP  (cytosol)
   Genes: WP_076756232.1
Subsystem: Nucleotides and nucleic acids

1. Fatty acid  CoA ligase  hexadecanoate, EC 6.2.1.3
   ATP + CoA + Hexadecanoate (n-C16:0) => AMP + Palmitoyl-CoA (n-C16:0CoA) + Diphosphate  (cytosol)
   Genes: WP_076755562.1
2. Fatty acid  CoA ligase  octadecenoate
   ATP + CoA + Octadecenoate (n-C18:1) => AMP + Octadecenoyl-CoA (n-C18:1CoA) + Diphosphate  (cytosol)
Subsystem: Fatty acid activation

1. Fatty acid biosynthesis (n-C20:0)
   3 H+ + Malonyl-[acyl-carrier protein] + 2 NADPH + Octadecanoyl-ACP (n-C18:0ACP) => Acyl carrier protein + CO2 + H2O + 2 NADP+ + Eicosanoyl-ACP (n-C20:0)  (cytosol)
Subsystem: Fatty acid synthesis

1. D glutamate transport in via proton symport
   H+ [extracellular space] + D-Glutamate [extracellular space] => D-Glutamate [cytosol] + H+ [cytosol]
Subsystem: DGLU transport

1. Glyoxalate carboligase, EC 4.1.1.47
   2 Glyoxylate + H+ => 2-Hydroxy-3-oxopropanoate + CO2  (cytosol)
Subsystem: Glyoxylate Metabolism

1. D-Glyceraldehyde dehydrogenase, EC 1.2.1.3
   D-Glyceraldehyde + H2O + NAD+ => (R)-Glycerate + 2 H+ + NADH  (cytosol)
   Genes: WP_076756283.1
Subsystem: Glycerolipid metabolism

1. Glutathione peridoxase, EC 1.11.1.9
   2 Reduced glutathione + Hydrogen peroxide => Oxidized glutathione + 2 H2O  (cytosol)
   Genes: WP_084178596.1
2. 5-Oxoproline amidohydrolase (ATP-hydrolysing) (ir), EC 3.5.2.9
   ATP + 2 H2O + 5-Oxoproline => ADP + L-Glutamate + H+ + Phosphate  (cytosol)
   Genes: WP_076755715.1
Subsystem: Glutathione metabolism

1. Inositol 2-dehydrogenase, EC 1.1.1.18
   Myo-Inositol + NAD+ => H+ + NADH + 2-Inosose  (cytosol)
   Genes: WP_084178637.1
Subsystem: Central Metabolism

1. Potassium transport out via proton antiport
   Potassium [cytosol] + H+ [extracellular space] => H+ [cytosol] + Potassium [extracellular space]
   Genes: WP_076755983.1 or WP_076755984.1 or WP_076755985.1 or WP_076755987.1 or WP_076756226.1 or WP_076756227.1
Subsystem: Channel-type facilitator

1. Lactate dehydrogenase
   Menaquinol 8 + 2 Pyruvate + Dihydrolipoyl carrier protein LarG <=> 2 D-Lactate + Menaquinone 8 + Lipoyl carrier protein LarG  (cytosol)
Subsystem: Anaplerotic Pathway

1. Mannose 1 phosphate guanylyltransferase, EC 2.7.7.13
   GTP + H+ + D-Mannose 1-phosphate => GDP-D-mannose + Diphosphate  (cytosol)
   Genes: WP_076755293.1 or WP_084178681.1
Subsystem: Fructose and mannose metabolism

1. 2C-methyl-D-erythritol 2,4 cyclodiphosphate dehydratase
   2-C-methyl-D-erythritol 2,4-cyclodiphosphate + NADPH => 1-hydroxy-2-methyl-2-(E)-butenyl 4-diphosphate + H2O + NADP+  (cytosol)
   Genes: WP_076754420.1
Subsystem: Terpenoid backbone biosynthesis

1. Myo Inositol 1 phosphate synthase, EC 5.5.1.4
   D-Glucose 6-phosphate => 1D-myo-Inositol 1-phosphate  (cytosol)
Subsystem: Inositol phosphate metabolism

1. Mannitol dehydrogenase (fructose), EC 1.1.1.67
   NAD+ + D-Mannitol => D-Fructose + H+ + NADH  (cytosol)
   Genes: WP_076756204.1
2. Mannitol dehydrogenase, EC 1.1.1.255
   NAD+ + D-Mannitol <=> H+ + D-Mannose + NADH  (cytosol)
   Genes: WP_076756204.1
Subsystem: Mannitol Metabolism

1. 5,10-methylenetetrahydrofolate reductase (Ferredoxin) Electron bifurcating
   H+ + 5,10-Methylenetetrahydrofolate + 2 NADH + Ferredoxin (oxidized form 4:2) <=> 5-Methyltetrahydrofolate + 2 NAD+ + Ferredoxin (reduced form 4:2)  (cytosol)
Subsystem: Wood Ljungadhl Pathway

1. Ammomnium proton dissociation
   H+ + Ammonia <=> Ammonium  (cytosol)
   Genes: none (spontaneous)
Subsystem: Other

1. Nucleoside-triphosphatase (ATP), EC 3.6.4.9
   ATP + H2O => ADP + H+ + Phosphate  (cytosol)
   Genes: WP_076754680.1 or WP_076754692.1 or WP_076756295.1 or WP_084178622.1
2. ATP maintenance requirement, EC 3.6.1.15, 3.6.1.3, 3.6.1.5
   ATP + H2O => ADP + H+ + Phosphate  (cytosol)
   Genes: none (spontaneous)
Subsystem: Biomass and maintenance functions

1. Pyruvate dehydrogenase (lipoamide), EC 1.2.4.1
   H+ + Pyruvate + Lipoamide => CO2 + S-Acetyldihydrolipoamide  (cytosol)
   Genes: WP_076754493.1
2. Pyruvate dehydrogenase (dihydrolipoamide) reversible, EC 2.3.1.12
   CoA + S-Acetyldihydrolipoamide <=> Acetyl-CoA + Dihydrolipoamide  (cytosol)
   Genes: WP_076754492.1
Subsystem: Gluconeogenesis

1. Phenylacetyl-CoA oxygenase/reductase
   H2 + O2 + Phenylacetyl-CoA => 1,2-Dihydroxy-1,2-dihydrophenylacetyl-CoA  (cytosol)
Subsystem: Phenylalanine metabolism

1. Polyphosphate kinase
   ATP + Diphosphate => ADP + Inorganic triphosphate  (cytosol)
   Genes: WP_076754505.1 or WP_084178730.1
2. Polyphosphate kinase
   ATP + Phosphate => ADP + Diphosphate  (cytosol)
   Genes: WP_084178730.1
Subsystem: Respiration

1. Phosphoribulokinase, EC 2.7.1.19
   ATP + D-Ribulose 5-phosphate => ADP + H+ + D-Ribulose 1,5-bisphosphate  (cytosol)
Subsystem: Calvin cycle/Pentose phosphate pathway

1. Ribulose-bisphosphate carboxylase, EC 4.1.1.39
   O2 + D-Ribulose 1,5-bisphosphate => 2-Phosphoglycolate + 3-Phospho-D-glycerate + 2 H+  (cytosol)
   Genes: WP_076755529.1 and WP_076755530.1
Subsystem: Carbon fixation

1. Ribitol transport in via proton symporter
   H+ [extracellular space] + Ribitol [extracellular space] => H+ [cytosol] + Ribitol [cytosol]
2. Ribitol dehydrogenase, EC 1.1.1.56
   NAD+ + Ribitol <=> H+ + NADH + D-Ribulose  (cytosol)
Subsystem: Pentose and glucuronate interconversions

1. Sucrose phosphate synthase, EC 2.4.1.14
   D-Fructose 6-phosphate + UDPglucose => H+ + Sucrose 6-phosphate + UDP  (cytosol)
   Genes: WP_076755748.1
Subsystem: Glycogen and sucrose metabolism

1. Hydrogen peroxide reductase (thioredoxin), EC 1.11.1.16
   Hydrogen peroxide + Reduced thioredoxin => 2 H2O + Oxidized thioredoxin  (cytosol)
   Genes: (WP_076754869.1 and WP_076755806.1) or (WP_076755806.1 and WP_076756092.1)
Subsystem: Cofactor and Prosthetic Group Metabolism

1. Thiaminase, EC 3.5.99.2
   H2O + Thiamin => 4-Amino-5-hydroxymethyl-2-methylpyrimidine + 4-Methyl-5-(2-hydroxyethyl)-thiazole + H+  (cytosol)
Subsystem: Thiamine metabolism

1. Urea transport via ABC system (periplasm)
   ATP [cytosol] + H2O [cytosol] + Urea [periplasm] => ADP [cytosol] + H+ [cytosol] + Phosphate [cytosol] + Urea [cytosol]
   Genes: WP_076756134.1 and WP_076756135.1 and WP_076756136.1 and WP_076756137.1 and WP_084178712.1
Subsystem: Transport, ABC system